Pathway: RNA polymerase - Streptomyces fagopyri
KEGG pathway sfy03020
Organism: Streptomyces fagopyri (Prokaryotes > Bacteria > Actinomycetota > Streptomyces)
The steps and any description are KEGG's general ones. This genome's genes are matched to them by orthology.
Only part of this genome's gene assignments is listed here.
Class: Genetic Information Processing > Transcription

## Genes
  rpoB (GFH48_17550): DNA-directed RNA polymerase subunit beta [K03043; EC 2.7.7.6]
  GFH48_33160: DNA-directed RNA polymerase subunit omega [K03060; EC 2.7.7.6]
